Cell cycle organisation > organellar DNA replication > genome stability maintenance
Ceratophyllum demersum, MapMan bin assignment (PLAZA 5.0)

Identifier: 13.5.8
Parent bin: Cell cycle organisation > organellar DNA replication
Child terms with annotated genes: Cell cycle organisation > organellar DNA replication > genome stability maintenance > recombinase (RecA) (5); Cell cycle organisation > organellar DNA replication > genome stability maintenance > DNA translocase (RecG) (2); Cell cycle organisation > organellar DNA replication > genome stability maintenance > RecA-activity modulator (RecX) (1); Cell cycle organisation > organellar DNA replication > genome stability maintenance > RecA-activity effector (RadA) (1); Cell cycle organisation > organellar DNA replication > genome stability maintenance > regulatory factor (MSH1) (2)

Cell cycle organisation > organellar DNA replication > genome stability maintenance > recombinase (RecA) (5):
CDE05G3022, CDE05G3162, CDE09G0616, CDE11G0592, CDE12G0464

Cell cycle organisation > organellar DNA replication > genome stability maintenance > DNA translocase (RecG) (2):
CDE10G0464, CDE10G0164

Cell cycle organisation > organellar DNA replication > genome stability maintenance > RecA-activity modulator (RecX) (1):
- CDE04G0216

Cell cycle organisation > organellar DNA replication > genome stability maintenance > RecA-activity effector (RadA) (1):
CDE02G2442

Cell cycle organisation > organellar DNA replication > genome stability maintenance > regulatory factor (MSH1) (2):
CDE02G3055, CDE08G0287
